Organism: Oceanicella actignis. Proteins placed by automatic annotation (unreviewed entries).

Member: 3-hydroxyacyl-CoA dehydrogenase (EC 1.1.1.35). Genes: SAMN05216200_103279 (A0A1M7SV27), SAMN05216200_10671 (A0A1M7TFG4), SAMN05216200_11142 (A0A1M7TXG5)
  a (3S)-3-hydroxyacyl-CoA + NAD(+) = a 3-oxoacyl-CoA + NADH + H(+) [RHEA:22432]
Other members. Genes: SAMN05216200_106153 (A0A1M7THE8)

Pathway: fatty acid beta-oxidation (lipid metabolism) in Oceanicella actignis.
